Biotin biosynthesis in Allosphingosinicella humi

Class: Cofactor biosynthesis. Proteins placed by automatic annotation (unreviewed entries).

Sub-pathway: 7,8-diaminononanoate from 8-amino-7-oxononanoate (SAM route)
Step 1 of 1: adenosylmethionine--8-amino-7-oxononanoate transaminase (EC 2.6.1.62). Genes: bioA (DF286_05295, A0A2U2J1Y0)
  (8S)-8-amino-7-oxononanoate + S-adenosyl-L-methionine = S-adenosyl-4-methylsulfanyl-2-oxobutanoate + (7R,8S)-7,8-diammoniononanoate [RHEA:16861]

Sub-pathway: biotin from 7,8-diaminononanoate
Step 1 of 2: dethiobiotin synthase (EC 6.3.3.3). Genes: bioD (DF286_05290, A0A2U2J208)
  (7R,8S)-7,8-diammoniononanoate + CO2 + ATP = (4R,5S)-dethiobiotin + ADP + phosphate + 3 H(+) [RHEA:15805]
  (7R,8S)-8-amino-7-(carboxyamino)nonanoate + ATP = (4R,5S)-dethiobiotin + ADP + phosphate + H(+) [RHEA:63684]
Step 2 of 2: biotin synthase (EC 2.8.1.6). Genes: bioB (DF286_08655, A0A2U2J3K6)
  (4R,5S)-dethiobiotin + (sulfur carrier)-SH + 2 reduced [2Fe-2S]-[ferredoxin] + 2 S-adenosyl-L-methionine = (sulfur carrier)-H + biotin + 2 5'-deoxyadenosine + 2 L-methionine + 2 oxidized [2Fe-2S]-[ferredoxin] [RHEA:22060]
